Phytohormone action > salicylic acid > perception and signal transduction > receptor protein (NPR1)
Oryza sativa Kitaake, MapMan bin assignment (PLAZA 5.0)

Identifier: 11.8.2.2
Parent bin: Phytohormone action > salicylic acid > perception and signal transduction

Genes assigned to this bin (1):
- OsKitaake01g067700
